Organism: Colwellia chukchiensis. Proteins placed by automatic annotation (unreviewed entries).

Member: cysteine desulfurase (EC 2.8.1.7). Genes: iscS (SAMN05216262_101349, A0A1H7GYU4)
  (sulfur carrier)-H + L-cysteine = (sulfur carrier)-SH + L-alanine [RHEA:43892]

Pathway: iron-sulfur cluster biosynthesis (cofactor biosynthesis) in Colwellia chukchiensis.
